# mRNA surveillance pathway - Methanomicrobium antiquum
KEGG pathway manq03015
Organism: Methanomicrobium antiquum (Prokaryotes > Archaea > Methanobacteriota > Methanomicrobium)
Projected from a reference pathway through KEGG orthologs, so not all of it need apply to this organism.
Class: Genetic Information Processing > Translation

## Genes
  prf1 (L1994_08365): peptide chain release factor aRF-1 [K03265]
  L1994_07180: mRNA surveillance protein pelota [K06965]
